Vancomycin resistance - Pseudoalteromonas viridis
KEGG pathway pvb01502
Organism: Pseudoalteromonas viridis (Prokaryotes > Bacteria > other Gammaproteobacteria > Pseudoalteromonas)
Projected from a reference pathway through KEGG orthologs, so not all of it need apply to this organism.
Class: Human Diseases > Drug resistance: antimicrobial

Vancomycin (VCM) is a glycopeptide antibiotic agent that inhibits the synthesis of peptidolgycan in the production of bacterial cell walls. It is active in most Gram-positive bacteria and acts by binding to the D-Ala-D-Ala C-terminus of pentapeptide, thus blocking the addition of subunits to the peptidoglycan backbone. The resistance to VCM was first described among enterococci in the late 1980s in Europe. Subsequently, vancomycin-resistant enteococci (VRE) have been observed in many countries. The genes encoding resistance are carried on plasmids that can tranfer themselves from cell to cell and on tranponsons that can jump from plamids to the chromosome. Up to now, at least six resistance operon types are characterized, namely VanA, VanB, VanC, VanD, VanE and VanG. The VanA and VanB operons are detected on plasmids or in the chromosome, whereas the rest are found in the chromosome. In addition, Streptomyces, which is non-pathogenic, non-glycopeptide-producing actinomycete, also shows high-level resistance to VCM. In Streptomyces, novel genes (vanK and vanJ) are characterized with no counterparts found in the resistance clusters of pathogenic bacteria. The expression of vancomycin resistance pathway is induced by the VanS-VanR two component system, and D-Ala-D-Lac or D-Ala-D-Ser dipsipeptides are formed in place of D-Ala-D-Ala dipeptide. Thus, VCM cannot bind to pentadepsipeptide[D-Lac] or pentadepsipeptide[D-Ser]. The D-Ala-D-Lac variation shows high levels of resistance to VCM, especially in VanA type, wheras the D-Ala-D-Ser variation shows low levels of resistance. The modified pepidoglycan can interact with cross-linking enzymes (PBPs), thus cell wall is successfully formed.

Genes
J5X90_03465: D-alanine--D-alanine ligase [K01921; EC 6.3.2.4]
alr (J5X90_06915): alanine racemase [K01775; EC 5.1.1.1]
murF (J5X90_03495): UDP-N-acetylmuramoyl-tripeptide--D-alanyl-D-alanine ligase [K01929; EC 6.3.2.10]
mraY (J5X90_03490): phospho-N-acetylmuramoyl-pentapeptide-transferase [K01000; EC 2.7.8.13]
murG (J5X90_03475): undecaprenyldiphospho-muramoylpentapeptide beta-N-acetylglucosaminyltransferase [K02563; EC 2.4.1.227]

Related pathways
Peptidoglycan biosynthesis
